Coenzyme metabolism > tetrapyrrol biosynthesis > protoporphyrin IX formation
Arabidopsis thaliana, MapMan bin assignment (Mercator4 X4, Ensembl Plants 39)

Identifier: 7.12.4
Parent bin: Coenzyme metabolism > tetrapyrrol biosynthesis
Child terms with annotated genes: Coenzyme metabolism > tetrapyrrol biosynthesis > protoporphyrin IX formation > uroporphyrinogen III decarboxylase (1); Coenzyme metabolism > tetrapyrrol biosynthesis > protoporphyrin IX formation > coproporphyrinogen III oxidase activities (2); Coenzyme metabolism > tetrapyrrol biosynthesis > protoporphyrin IX formation > protoporphyrinogen IX oxidase (1)

Coenzyme metabolism > tetrapyrrol biosynthesis > protoporphyrin IX formation > uroporphyrinogen III decarboxylase (1):
HEME1

Coenzyme metabolism > tetrapyrrol biosynthesis > protoporphyrin IX formation > coproporphyrinogen III oxidase activities (2):
- hemf2 (Coproporphyrinogen III oxidase)
- AT5G63290 (Radical SAM superfamily protein)

Coenzyme metabolism > tetrapyrrol biosynthesis > protoporphyrin IX formation > protoporphyrinogen IX oxidase (1):
- PPOX
